D-alanine biosynthesis in Cryobacterium gelidum

Class: Amino-acid biosynthesis. Proteins placed by automatic annotation (unreviewed entries).

Sub-pathway: D-alanine from L-alanine
Step 1 of 1: alanine racemase (EC 5.1.1.1). Genes: alr (E3T50_10615, A0A4V3IU47)
  L-alanine = D-alanine [RHEA:20249]
